Regulon: Potri.002G142200 targets
Species: Populus trichocarpa
Database: PlantRegMap
Method: promoter scan with the factor's binding motif, no further support

Genes with the motif in their promoter (253):
Potri.001G007300, Potri.001G033700, Potri.001G038000, Potri.001G040000, Potri.001G041000, Potri.001G052800, Potri.001G059000, Potri.001G072900, Potri.001G081700, Potri.001G083000, Potri.001G151800, Potri.001G162600, Potri.001G172700, Potri.001G178800, Potri.001G191300, Potri.001G200300, Potri.001G216600, Potri.001G239500, Potri.001G280500, Potri.001G289900, Potri.001G401400, Potri.001G415700, Potri.002G014400, Potri.002G050900, Potri.002G063600,
Potri.002G087200, Potri.002G111600, Potri.002G160600, Potri.002G165600, Potri.002G181100, Potri.002G191100, Potri.002G225300, Potri.002G247100, Potri.002G255400, Potri.003G011800, Potri.003G014400, Potri.003G041800, Potri.003G057100, Potri.003G065400, Potri.003G066600, Potri.003G072100, Potri.003G076400, Potri.003G079000, Potri.003G108400, Potri.003G109900, Potri.003G134400, Potri.003G135000, Potri.003G146100, Potri.003G149600, Potri.003G170300,
Potri.003G171400, Potri.003G184600, Potri.003G184700, Potri.003G190700, Potri.003G195600, Potri.003G214900, Potri.004G003700, Potri.004G005000, Potri.004G069700, Potri.004G074300, Potri.004G091400, Potri.004G122900, Potri.004G138000, Potri.004G144300, Potri.004G162000, Potri.004G165500, Potri.004G171300, Potri.004G172900, Potri.004G174400, Potri.004G204100, Potri.004G204200, Potri.004G211000, Potri.004G214800, Potri.004G225500, Potri.005G001900,
Potri.005G019600, Potri.005G022600, Potri.005G032300, Potri.005G111900, Potri.005G137200, Potri.005G166500, Potri.005G178100, Potri.005G215200, Potri.005G219700, Potri.005G237700, Potri.005G243200, Potri.005G243300, Potri.005G254900, Potri.006G008000, Potri.006G037000, Potri.006G063600, Potri.006G079300, Potri.006G079400, Potri.006G136500, Potri.006G147700, Potri.006G164600, Potri.006G170900, Potri.006G201700, Potri.006G228700, Potri.006G243400,
Potri.006G254400, Potri.006G261000, Potri.006G262400, Potri.007G005000, Potri.007G005100, Potri.007G011800, Potri.007G028000, Potri.007G055300, Potri.007G095300, Potri.007G101700, Potri.007G123800, Potri.007G143800, Potri.007G144400, Potri.008G017700, Potri.008G022500, Potri.008G031700, Potri.008G068800, Potri.008G068900, Potri.008G073900, Potri.008G082300, Potri.008G083100, Potri.008G085600, Potri.008G122300, Potri.008G134000, Potri.008G161600,
Potri.008G182700, Potri.008G183900, Potri.008G186100, Potri.008G190300, Potri.008G216200, Potri.009G002700, Potri.009G013500, Potri.009G025800, Potri.009G054400, Potri.009G061000, Potri.009G105900, Potri.009G109700, Potri.009G111500, Potri.009G114800, Potri.009G131000, Potri.009G169700, Potri.010G017000, Potri.010G018700, Potri.010G025800, Potri.010G060400, Potri.010G072800, Potri.010G122500, Potri.010G128900, Potri.010G146700, Potri.010G159400,
Potri.010G226000, Potri.011G016900, Potri.011G026300, Potri.011G033000, Potri.011G064100, Potri.011G064600, Potri.011G080500, Potri.011G117300, Potri.011G139100, Potri.012G030000, Potri.012G032300, Potri.012G056500, Potri.012G077000, Potri.012G077900, Potri.012G137700, Potri.012G141600, Potri.013G001900, Potri.013G022800, Potri.013G024000, Potri.013G025200, Potri.013G026200, Potri.013G026800, Potri.013G052300, Potri.013G056800, Potri.013G072500,
Potri.013G136500, Potri.014G005100, Potri.014G016500, Potri.014G017200, Potri.014G040300, Potri.014G080900, Potri.014G083800, Potri.014G096300, Potri.014G102700, Potri.014G138000, Potri.014G164200, Potri.015G017200, Potri.015G017300, Potri.015G021000, Potri.015G042400, Potri.015G044200, Potri.015G059800, Potri.015G062400, Potri.015G070200, Potri.015G080600, Potri.015G082600, Potri.015G103300, Potri.015G112500, Potri.015G139500, Potri.016G002200,
Potri.016G005300, Potri.016G019100, Potri.016G022200, Potri.016G025100, Potri.016G044900, Potri.016G057800, Potri.016G058000, Potri.016G071100, Potri.016G083000, Potri.016G089200, Potri.016G098100, Potri.016G133200, Potri.017G010800, Potri.017G011800, Potri.017G012900, Potri.017G029300, Potri.017G060700, Potri.017G067400, Potri.017G076400, Potri.017G076700, Potri.017G088700, Potri.017G116900, Potri.017G119200, Potri.017G147800, Potri.018G051300,
Potri.018G063600, Potri.018G093200, Potri.018G111400, Potri.018G118000, Potri.018G119400, Potri.019G027200, Potri.019G045300, Potri.019G045500, Potri.019G046300, Potri.019G050300, Potri.019G063500, Potri.T032100, Potri.T047200, Potri.T055500, Potri.T055800, Potri.T056000, Potri.T063000, Potri.T065600, Potri.T070700, Potri.T076400, Potri.T081900, Potri.T085600, Potri.T087000, Potri.T124500, Potri.T128700,
Potri.T132700, Potri.T139500, Potri.T179700
